Transport in unclassified Ruminococcaceae (metagenomic species pangenome msp_0400)
Subsystem of Gut microbiome atlas model msp_0400, a genome-scale metabolic model of unclassified Ruminococcaceae (metagenomic species pangenome msp_0400). It holds 150 reactions.
The model file names no subsystems; reactions are grouped by the subsystem or pathway that their identifiers have in BiGG, VMH, KEGG or MetaCyc, so a group may be only a fragment of its pathway.

1. t_Cl
   Cl- [boundary] ⇌ Cl- [cytosol]

2. t_Sulfate
   Sulfate [boundary] ⇌ Sulfate [cytosol]

3. t_Cu2+
   Cu2+ [boundary] ⇌ Cu2+ [cytosol]

4. t_Mg
   Mg [boundary] ⇌ Mg [cytosol]

5. t_Ca2+
   Ca2+ [boundary] ⇌ Ca2+ [cytosol]

6. t_NH3
   NH3 [boundary] ⇌ NH3 [cytosol]

7. t_H2O
   H2O [boundary] ⇌ H2O [cytosol]

8. t_Biomass
   Biomass [boundary] ⇌ Biomass [cytosol]

9. t_Butyrate
   Butyrate [boundary] ⇌ Butyrate [cytosol]

10. t_D-Lactate
   D-Lactate [boundary] ⇌ D-Lactate [cytosol]

11. t_Ethanol
   Ethanol [boundary] ⇌ Ethanol [cytosol]

12. t_Formate
   Formate [boundary] ⇌ Formate [cytosol]

13. t_H2
   H2 [boundary] ⇌ H2 [cytosol]

14. t_Nitrite
   Nitrite [boundary] ⇌ Nitrite [cytosol]

15. t_Phosphate
   Phosphate [boundary] ⇌ Phosphate [cytosol]

16. t_Propionate
   Propionate [boundary] ⇌ Propionate [cytosol]

17. t_O2
   O2 [boundary] ⇌ O2 [cytosol]

18. t_D-Glucose
   D-Glucose [boundary] ⇌ D-Glucose [cytosol]

19. t_CO2
   CO2 [boundary] ⇌ CO2 [cytosol]

20. t_Acetate
   Acetate [boundary] ⇌ Acetate [cytosol]

21. t_Succinate
   Succinate [boundary] ⇌ Succinate [cytosol]

22. t_H2S
   H2S [boundary] ⇌ H2S [cytosol]

23. t_Fe2
   Fe2+ [boundary] ⇌ Fe2+ [cytosol]

24. t_fe3
   fe3 [boundary] ⇌ fe3 [cytosol]

25. t_Acetaldehyde
   Acetaldehyde [boundary] ⇌ Acetaldehyde [cytosol]

26. t_Adenosine
   Adenosine [boundary] ⇌ Adenosine [cytosol]

27. t_AMP
   AMP [boundary] ⇌ AMP [cytosol]

28. t_Amylotriose
   Amylotriose [boundary] ⇌ Amylotriose [cytosol]

29. t_BIOT
   BIOT [boundary] ⇌ BIOT [cytosol]

30. t_Choline
   Choline [boundary] ⇌ Choline [cytosol]

31. t_Cytidine
   Cytidine [boundary] ⇌ Cytidine [cytosol]

32. t_Cytosine
   Cytosine [boundary] ⇌ Cytosine [cytosol]

33. t_DAlanine
   D-Alanine [boundary] ⇌ D-Alanine [cytosol]

34. t_Deoxyadenosine
   Deoxyadenosine [boundary] ⇌ Deoxyadenosine [cytosol]

35. t_Deoxyguanosine
   Deoxyguanosine [boundary] ⇌ Deoxyguanosine [cytosol]

36. t_Deoxyinosine
   Deoxyinosine [boundary] ⇌ Deoxyinosine [cytosol]

37. t_Deoxyuridine
   Deoxyuridine [boundary] ⇌ Deoxyuridine [cytosol]

38. t_DRibose
   D-Ribose [boundary] ⇌ D-Ribose [cytosol]

39. t_DSerine
   D-Serine [boundary] ⇌ D-Serine [cytosol]

40. t_Glycerol
   Glycerol [boundary] ⇌ Glycerol [cytosol]

41. t_GSH
   GSH [boundary] ⇌ GSH [cytosol]

42. t_Guanine
   Guanine [boundary] ⇌ Guanine [cytosol]

43. t_H2S2O3
   H2S2O3 [boundary] ⇌ H2S2O3 [cytosol]

44. t_Heme
   Heme [boundary] ⇌ Heme [cytosol]

45. t_Homocysteine
   Homocysteine [boundary] ⇌ Homocysteine [cytosol]

46. t_HYXN
   HYXN [boundary] ⇌ HYXN [cytosol]

47. t_Inosine
   Inosine [boundary] ⇌ Inosine [cytosol]

48. t_LACT
   LACT [boundary] ⇌ LACT [cytosol]

49. t_LAlanine
   L-Alanine [boundary] ⇌ L-Alanine [cytosol]

50. t_LArabinose
   L-Arabinose [boundary] ⇌ L-Arabinose [cytosol]

51. t_LArginine
   L-Arginine [boundary] ⇌ L-Arginine [cytosol]

52. t_LAsparagine
   L-Asparagine [boundary] ⇌ L-Asparagine [cytosol]

53. t_LAspartate
   L-Aspartate [boundary] ⇌ L-Aspartate [cytosol]

54. t_LCysteine
   L-Cysteine [boundary] ⇌ L-Cysteine [cytosol]

55. t_LGlutamate
   L-Glutamate [boundary] ⇌ L-Glutamate [cytosol]

56. t_LGlutamine
   L-Glutamine [boundary] ⇌ L-Glutamine [cytosol]

57. t_LHistidine
   L-Histidine [boundary] ⇌ L-Histidine [cytosol]

58. t_LInositol
   L-Inositol [boundary] ⇌ L-Inositol [cytosol]

59. t_LIsoleucine
   L-Isoleucine [boundary] ⇌ L-Isoleucine [cytosol]

60. t_LLeucine
   L-Leucine [boundary] ⇌ L-Leucine [cytosol]

61. t_LLysine
   L-Lysine [boundary] ⇌ L-Lysine [cytosol]

62. t_LMethionine
   L-Methionine [boundary] ⇌ L-Methionine [cytosol]

63. t_LPhenylalanine
   L-Phenylalanine [boundary] ⇌ L-Phenylalanine [cytosol]

64. t_LThreonine
   L-Threonine [boundary] ⇌ L-Threonine [cytosol]

65. t_LTryptophan
   L-Tryptophan [boundary] ⇌ L-Tryptophan [cytosol]

66. t_LTyrosine
   L-Tyrosine [boundary] ⇌ L-Tyrosine [cytosol]

67. t_LValine
   L-Valine [boundary] ⇌ L-Valine [cytosol]

68. t_Maltose
   Maltose [boundary] ⇌ Maltose [cytosol]

69. t_Niacin
   Niacin [boundary] ⇌ Niacin [cytosol]

70. t_Ornithine
   Ornithine [boundary] ⇌ Ornithine [cytosol]

71. t_PPi
   PPi [boundary] ⇌ PPi [cytosol]

72. t_Pyridoxol
   Pyridoxol [boundary] ⇌ Pyridoxol [cytosol]

73. t_XAN
   XAN [boundary] ⇌ XAN [cytosol]

74. t_5Deoxyadenosine
   5'-Deoxyadenosine [boundary] ⇌ 5'-Deoxyadenosine [cytosol]

75. t_Acetoacetate
   Acetoacetate [boundary] ⇌ Acetoacetate [cytosol]

76. t_BET
   BET [boundary] ⇌ BET [cytosol]

77. t_Calomide
   Calomide [boundary] ⇌ Calomide [cytosol]

78. t_Cbl
   Cbl [boundary] ⇌ Cbl [cytosol]

79. t_Citrate
   Citrate [boundary] ⇌ Citrate [cytosol]

80. t_CysGly
   Cys-Gly [boundary] ⇌ Cys-Gly [cytosol]

81. t_Glycine
   Glycine [boundary] ⇌ Glycine [cytosol]

82. t_Glycolaldehyde
   Glycolaldehyde [boundary] ⇌ Glycolaldehyde [cytosol]

83. t_LProline
   L-Proline [boundary] ⇌ L-Proline [cytosol]

84. t_Maltohexaose
   Maltohexaose [boundary] ⇌ Maltohexaose [cytosol]

85. t_Methanol
   Methanol [boundary] ⇌ Methanol [cytosol]

86. t_NAcetylDglucosamine
   N-Acetyl-D-glucosamine [boundary] ⇌ N-Acetyl-D-glucosamine [cytosol]

87. t_PM
   PM [boundary] ⇌ PM [cytosol]

88. t_Putrescine
   Putrescine [boundary] ⇌ Putrescine [cytosol]

89. t_Pyridoxal
   Pyridoxal [boundary] ⇌ Pyridoxal [cytosol]

90. t_Riboflavin
   Riboflavin [boundary] ⇌ Riboflavin [cytosol]

91. t_Sorbitol
   Sorbitol [boundary] ⇌ Sorbitol [cytosol]

92. t_Spermidine
   Spermidine [boundary] ⇌ Spermidine [cytosol]

93. t_Sucrose
   Sucrose [boundary] ⇌ Sucrose [cytosol]

94. t_Taurine
   Taurine [boundary] ⇌ Taurine [cytosol]

95. t_Thiamin
   Thiamin [boundary] ⇌ Thiamin [cytosol]

96. t_Thyminose
   Thyminose [boundary] ⇌ Thyminose [cytosol]

97. t_TRHL
   TRHL [boundary] ⇌ TRHL [cytosol]

98. t_Uracil
   Uracil [boundary] ⇌ Uracil [cytosol]

99. t_Uridine
   Uridine [boundary] ⇌ Uridine [cytosol]

100. t_Mn2+
   Mn2+ [boundary] ⇌ Mn2+ [cytosol]

101. t_Fumarate
   Fumarate [boundary] ⇌ Fumarate [cytosol]

102. t_Oxidized glutathione
   Oxidized glutathione [boundary] ⇌ Oxidized glutathione [cytosol]

103. t_Adenine
   Adenine [boundary] ⇌ Adenine [cytosol]

104. t_Nicotinamide
   Nicotinamide [boundary] ⇌ Nicotinamide [cytosol]

105. t_Co2+
   Co2+ [boundary] ⇌ Co2+ [cytosol]

106. t_D-Glutamate
   D-Glutamate [boundary] ⇌ D-Glutamate [cytosol]

107. t_Chorismate
   Chorismate [boundary] ⇌ Chorismate [cytosol]

108. t_Folate
   Folate [boundary] ⇌ Folate [cytosol]

109. t_N-Acetyl-D-mannosamine
   N-Acetyl-D-mannosamine [boundary] ⇌ N-Acetyl-D-mannosamine [cytosol]

110. t_Siroheme
   Siroheme [boundary] ⇌ Siroheme [cytosol]

111. t_Menaquinone 7
   Menaquinone 7 [boundary] ⇌ Menaquinone 7 [cytosol]

112. NADH dehydrogenase (menaquinone-7 & 4 protons) (rxn13727), EC 1.6.5.3
   NADH [cytosol] + 5 H+ [cytosol] + Menaquinone 7 [cytosol] → NAD [cytosol] + mql7 [cytosol] + 4 H+ [extracellularC]

113. NADH dehydrogenase (Menaquinone 7 & 2 protons) (rxn12665)
   NADH [cytosol] + 3 H+ [cytosol] + Menaquinone 7 [cytosol] → NAD [cytosol] + mql7 [cytosol] + 2 H+ [extracellularC]

114. t_2-Demethylmenaquinone 8
   2-Demethylmenaquinone 8 [boundary] ⇌ 2-Demethylmenaquinone 8 [cytosol]

115. NADH dehydrogenase (demethylmenaquinone-8 & 3 protons) (periplasm) (rxn08974), EC 1.6.5.3
   NADH [cytosol] + 2-Demethylmenaquinone 8 [cytosol] + H+ [extracellularC] → NAD [cytosol] + 2-Demethylmenaquinol 8 [cytosol]

116. NADH dehydrogenase (demethylmenaquinone-8 & 2.8 protons) (rxn10124), EC 1.6.5.3
   NADH [cytosol] + 3.8 H+ [cytosol] + 2-Demethylmenaquinone 8 [cytosol] → NAD [cytosol] + 2-Demethylmenaquinol 8 [cytosol] + 2.8 H+ [extracellularC]

117. t_Menaquinone 8
   Menaquinone 8 [boundary] ⇌ Menaquinone 8 [cytosol]

118. NADH dehydrogenase (menaquinone-8 & 3 protons) (periplasm) (rxn08973), EC 1.6.5.3
   NADH [cytosol] + 4 H+ [cytosol] + Menaquinone 8 [cytosol] → NAD [cytosol] + Menaquinol 8 [cytosol] + 3 H+ [extracellularC]

119. NADH dehydrogenase (menaquinone-8 & 2 protons) (rxn10123), EC 1.6.5.3
   NADH [cytosol] + 3 H+ [cytosol] + Menaquinone 8 [cytosol] → NAD [cytosol] + Menaquinol 8 [cytosol] + 2 H+ [extracellularC]

120. t_Ubiquinone-8
   Ubiquinone-8 [boundary] ⇌ Ubiquinone-8 [cytosol]

121. t_2-Oxobutyrate
   2-Oxobutyrate [boundary] ⇌ 2-Oxobutyrate [cytosol]

122. t_3MOP
   3MOP [boundary] ⇌ 3MOP [cytosol]

123. t_Glycerol-3-phosphate
   Glycerol-3-phosphate [boundary] ⇌ Glycerol-3-phosphate [cytosol]

124. t_H+
   H+ [boundary] ⇌ H+ [cytosol]

125. t_indol
   indol [boundary] ⇌ indol [cytosol]

126. t_Nicotinamide ribonucleotide
   Nicotinamide ribonucleotide [boundary] ⇌ Nicotinamide ribonucleotide [cytosol]

127. t_PAN
   PAN [boundary] ⇌ PAN [cytosol]

128. t_Pyridoxal phosphate
   Pyridoxal phosphate [boundary] ⇌ Pyridoxal phosphate [cytosol]

129. t_Zn2+
   Zn2+ [boundary] ⇌ Zn2+ [cytosol]

130. t_1,2-Diacyl-sn-glycerol dioctadecanoyl
   1,2-Diacyl-sn-glycerol dioctadecanoyl [boundary] ⇌ 1,2-Diacyl-sn-glycerol dioctadecanoyl [cytosol]

131. t_meso-2,6-Diaminopimelate
   meso-2,6-Diaminopimelate [boundary] ⇌ meso-2,6-Diaminopimelate [cytosol]

132. t_L-Serine
   L-Serine [boundary] ⇌ L-Serine [cytosol]

133. t_D-Fructose
   D-Fructose [boundary] ⇌ D-Fructose [cytosol]

134. t_D-Mannose
   D-Mannose [boundary] ⇌ D-Mannose [cytosol]

135. t_beta D-Galactose
   beta D-Galactose [boundary] ⇌ beta D-Galactose [cytosol]

136. t_L-Fucose
   L-Fucose [boundary] ⇌ L-Fucose [cytosol]

137. t_Arabinan
   Arabinan [boundary] ⇌ Arabinan [cytosol]

138. t_Starch
   Starch [boundary] ⇌ Starch [cytosol]

139. t_octanoate
   octanoate [boundary] ⇌ octanoate [cytosol]

140. t_Melibiose
   Melibiose [boundary] ⇌ Melibiose [cytosol]

141. t_Amylose
   Amylose [boundary] ⇌ Amylose [cytosol]

142. t_Raffinose_Melitose
   Melitose [boundary] ⇌ Melitose [cytosol]

143. t_Isovaleric_acid
   Isovaleric acid [boundary] ⇌ Isovaleric acid [cytosol]

144. t_H2O2
   H2O2 [boundary] ⇌ H2O2 [cytosol]

145. NADH dehydrogenase (ubiquinone-8 & 3 protons) (periplasm) (rxn08972), EC 1.6.5.3
   NADH [cytosol] + 4 H+ [cytosol] + Ubiquinone-8 [cytosol] → NAD [cytosol] + Ubiquinol-8 [cytosol] + 3 H+ [extracellularC]

146. NADH:ubiquinone oxidoreductase (rxn06111), EC 1.6.5.3, 1.6.99.3
   QH2 [cytosol] → Q [cytosol] + 2 H+ [extracellularC]

147. NADH dehydrogenase (ubiquinone-8 & 4 protons) (rxn13726), EC 1.6.5.3
   NADH [cytosol] + 5 H+ [cytosol] + Ubiquinone-8 [cytosol] → NAD [cytosol] + Ubiquinol-8 [cytosol] + 4 H+ [extracellularC]

148. NADH dehydrogenase (methylmenaquinone-7 & 4 protons) (rxn13729), EC 1.6.5.3
   NADH [cytosol] + 5 H+ [cytosol] + methylmenaquinone 7 [cytosol] → NAD [cytosol] + methymenaquinol 7 [cytosol] + 4 H+ [extracellularC]

149. NADH dehydrogenase (ubiquinone-8 & 3.5 protons) (rxn10122), EC 1.6.5.3
   NADH [cytosol] + 4.5 H+ [cytosol] + Ubiquinone-8 [cytosol] → NAD [cytosol] + Ubiquinol-8 [cytosol] + 3.5 H+ [extracellularC]

150. t_Sulfite
   Sulfite [boundary] ⇌ Sulfite [cytosol]